Organism: Setaria viridis

Inferred computationally, by protein orthology, from the curated rice pathway; names of forms and residue numbers follow that pathway's proteins.

Steps (the source gives no order; links and order are inferred where one step's product is used by another):

1. peptidyl-prolyl cis/trans isomerization of OsIAA11
Reaction: LOC117835693 -> LOC117835693
Takes place in: nucleoplasm
Catalysed by: CYP2:IAA11, peptidyl-prolyl cis-trans isomerase activity (EC 5.2.1.8)
Where:
  CYP2:IAA11 = complex of LOC117852610, LOC117835693
Next: step 3, step 2

2. Interaction of CYP2 with IAA11
Reaction: LOC117852610 + LOC117835693 -> CYP2:IAA11
Takes place in: nucleoplasm
Next: step 1

3. Interaction of cis-trans OsIAA11 conformer with the TIR1
Reaction: IAA + LOC117835693 + LOC117848474 -> TIR1:IAA:cis-trans OsIAA11
Takes place in: nucleoplasm
Where:
  IAA = indole-3-acetic acid
  TIR1:IAA:cis-trans OsIAA11 = complex of LOC117848474, LOC117835693, IAA
Next: step 4

4. Ubiquitination and degradation of cis-trans OsIAA11 conformer
Inputs: TIR1:IAA:cis-trans OsIAA11
Takes place in: nucleoplasm

5. Interaction of CYP2 with ZFP
Reaction: LOC117852610 + LOC117859309 -> ZFP:CYP2
Takes place in: nucleoplasm
Where:
  ZFP:CYP2 = complex of LOC117852610, LOC117859309

6. Interaction of CYP2 with IAA13
Reaction: LOC117852610 + LOC117837414 -> CYP2:IAA13
Takes place in: nucleoplasm
Where:
  CYP2:IAA13 = complex of LOC117852610, LOC117837414

Participating genes (5): LOC117835693, LOC117837414, LOC117848474, LOC117852610, LOC117859309

Name of the pathway: Lateral root initiation
Plant Reactome R-SVI-9030557; GO: lateral root development (GO:0048527)

Parent pathway: Lateral root development